Pathway: Alanine, aspartate and glutamate metabolism - Streptomyces yangpuensis
KEGG pathway syan00250
Organism: Streptomyces yangpuensis (Prokaryotes > Bacteria > Actinomycetota > Streptomyces)
Genes are placed on KEGG's reference pathway by orthology. The organism may not use every step.
Class: Metabolism > Amino acid metabolism

GABA (gamma-Aminobutyrate) shunt (module M00027, complete in this genome)
1) L-Glutamate => 4-Aminobutanoate. L-Glutamate <=> 4-Aminobutanoate + CO2 (R00261, EC 4.1.1.15). Catalysed by glutamate decarboxylase: NRK68_32025.
2) 4-Aminobutanoate <=> Succinate semialdehyde. 4-Aminobutanoate + 2-Oxoglutarate <=> Succinate semialdehyde + L-Glutamate (R01648, EC 2.6.1.19). Catalysed by 4-aminobutyrate aminotransferase: NRK68_27945; 4-aminobutyrate aminotransferase / (S)-3-amino-2-methylpropionate transaminase / 5-aminovalerate transaminase: gabT (NRK68_25030).
3) Succinate semialdehyde => Succinate. Succinate semialdehyde + NAD+ + H2O <=> Succinate + NADH + H+ (R00713, EC 1.2.1.16). Catalysed by succinate-semialdehyde dehydrogenase / glutarate-semialdehyde dehydrogenase: NRK68_20570. Alternatively: Succinate semialdehyde + NADP+ + H2O <=> Succinate + NADPH + H+ (R00714, EC 1.2.1.16, 1.2.1.79). Catalysed by succinate-semialdehyde dehydrogenase / glutarate-semialdehyde dehydrogenase: NRK68_20570.

Further reactions
L-Glutamate <=> Ammonia + 2-Oxoglutarate. L-Glutamate + NAD+ + H2O <=> 2-Oxoglutarate + Ammonia + NADH + H+ (R00243, EC 1.4.1.2). Catalysed by glutamate dehydrogenase: NRK68_13235.
L-Glutamate <=> Ammonia + 2-Oxoglutarate. L-Glutamate + NADP+ + H2O <=> 2-Oxoglutarate + Ammonia + NADPH + H+ (R00248, EC 1.4.1.13, 1.4.1.4). Catalysed by glutamate dehydrogenase (NADP+): gdhA (NRK68_04815); glutamate synthase (NADPH) large chain: gltB (NRK68_09165); glutamate synthase (NADPH) small chain: NRK68_09160, NRK68_33150.
L-Glutamine + 2-Oxoglutarate => L-Glutamate. 2 L-Glutamate + NADP+ <=> L-Glutamine + 2-Oxoglutarate + NADPH + H+ (R00114, EC 1.4.1.13). Catalysed by glutamate synthase (NADPH) large chain: gltB; glutamate synthase (NADPH) small chain: NRK68_09160, NRK68_33150.
L-Glutamate => L-Glutamine. ATP + L-Glutamate + Ammonia <=> ADP + Orthophosphate + L-Glutamine (R00253, EC 6.3.1.2). Catalysed by glutamine synthetase: NRK68_07155, glnA (NRK68_09975), NRK68_10070, NRK68_10270.
L-Glutamine => Ammonia + L-Glutamate. L-Glutamine + H2O <=> L-Glutamate + Ammonia (R00256, EC 3.5.1.2, 6.3.5.5). Catalysed by glutaminase: NRK68_19675; carbamoyl-phosphate synthase large subunit: carB (NRK68_06520); carbamoyl-phosphate synthase small subunit: carA (NRK68_06525); phosphoribosylformylglycinamidine synthase subunit PurQ / glutaminase: purQ (NRK68_16235), purQ (NRK68_22025).
L-Glutamine => Carbamoyl phosphate. 2 ATP + L-Glutamine + HCO3- + H2O <=> 2 ADP + Orthophosphate + L-Glutamate + Carbamoyl phosphate (R00575, EC 6.3.5.5). Catalysed by carbamoyl-phosphate synthase large subunit: carB; carbamoyl-phosphate synthase small subunit: carA.
L-Glutamine => D-Glucosamine 6-phosphate. L-Glutamine + D-Fructose 6-phosphate <=> L-Glutamate + D-Glucosamine 6-phosphate (R00768, EC 2.6.1.16). Catalysed by glutamine---fructose-6-phosphate transaminase (isomerizing): glmS (NRK68_12390), glmS (NRK68_20375).
L-Glutamine => 5-Phosphoribosylamine. 5-Phosphoribosylamine + Diphosphate + L-Glutamate <=> L-Glutamine + 5-Phospho-alpha-D-ribose 1-diphosphate + H2O (R01072, EC 2.4.2.14). Catalysed by amidophosphoribosyltransferase: purF (NRK68_16205), purF (NRK68_22000).
(S)-1-Pyrroline-5-carboxylate <=> L-Glutamate. (S)-1-Pyrroline-5-carboxylate + NAD+ + 2 H2O <=> L-Glutamate + NADH + H+ (R00707, EC 1.2.1.88). Catalysed by 1-pyrroline-5-carboxylate dehydrogenase: pruA (NRK68_24225).
(S)-1-Pyrroline-5-carboxylate <=> L-Glutamate. (S)-1-Pyrroline-5-carboxylate + NADP+ + 2 H2O <=> L-Glutamate + NADPH + H+ (R00708, EC 1.2.1.88). Catalysed by 1-pyrroline-5-carboxylate dehydrogenase: pruA.
L-Alanine <=> Pyruvate. L-Alanine + 2-Oxoglutarate <=> Pyruvate + L-Glutamate (R00258, EC 2.6.1.2). Catalysed by alanine-synthesizing transaminase: NRK68_21390.
Pyruvate => L-Alanine. L-Alanine + NAD+ + H2O <=> Pyruvate + Ammonia + NADH + H+ (R00396, EC 1.4.1.1). Catalysed by alanine dehydrogenase: ald (NRK68_07920).
L-Aspartate <=> Oxaloacetate. L-Aspartate + 2-Oxoglutarate <=> Oxaloacetate + L-Glutamate (R00355, EC 2.6.1.1). Catalysed by aspartate aminotransferase: NRK68_20035; aspartate aminotransferase: NRK68_27995.
L-Aspartate => Oxaloacetate. L-Aspartate + H2O + Oxygen <=> Oxaloacetate + Ammonia + Hydrogen peroxide (R00357, EC 1.4.3.16). Catalysed by L-aspartate oxidase: NRK68_18865.
L-Asparagine => L-Aspartate. L-Asparagine + H2O <=> L-Aspartate + Ammonia (R00485, EC 3.5.1.1). Catalysed by L-asparaginase: NRK68_26230.
L-Aspartate => Fumarate. L-Aspartate <=> Fumarate + Ammonia (R00490, EC 4.3.1.1). Catalysed by aspartate ammonia-lyase: aspA (NRK68_30215).
L-Aspartate <=> L-Asparagine. ATP + L-Aspartate + L-Glutamine + H2O <=> AMP + Diphosphate + L-Asparagine + L-Glutamate (R00578, EC 6.3.5.4). Catalysed by asparagine synthase (glutamine-hydrolysing): NRK68_00910, NRK68_24760.
L-Aspartate => N6-(1,2-Dicarboxyethyl)-AMP. GTP + IMP + L-Aspartate <=> GDP + Orthophosphate + N6-(1,2-Dicarboxyethyl)-AMP (R01135, EC 6.3.4.4). Catalysed by adenylosuccinate synthase: NRK68_18070.
N6-(1,2-Dicarboxyethyl)-AMP => Fumarate. N6-(1,2-Dicarboxyethyl)-AMP <=> Fumarate + AMP (R01083, EC 4.3.2.2). Catalysed by adenylosuccinate lyase: purB (NRK68_05440).
L-Aspartate => N-Carbamoyl-L-aspartate. Carbamoyl phosphate + L-Aspartate <=> Orthophosphate + N-Carbamoyl-L-aspartate (R01397, EC 2.1.3.2). Catalysed by aspartate carbamoyltransferase catalytic subunit: NRK68_06540.
L-Aspartate => N-(L-Arginino)succinate. ATP + L-Citrulline + L-Aspartate <=> AMP + Diphosphate + N-(L-Arginino)succinate (R01954, EC 6.3.4.5). Catalysed by argininosuccinate synthase: argG (NRK68_01480).
N-(L-Arginino)succinate => Fumarate. N-(L-Arginino)succinate <=> Fumarate + L-Arginine (R01086, EC 4.3.2.1). Catalysed by argininosuccinate lyase: argH (NRK68_06990).

Modules complete in this genome
GABA (gamma-Aminobutyrate) shunt (M00027)
